One subsystem of EMBL GEMs Vibrio breoganii FF50, a genome-scale metabolic model of Vibrio breoganii FF50: 16 reactions and 14 genes.
The model file names no subsystems; reactions are grouped by the subsystem or pathway that their identifiers have in BiGG, VMH, KEGG or MetaCyc, so a group may be only a fragment of its pathway.

reaction | equation | compartment | EC | gene rule | PMID
Dihydroxy-acid dehydratase (2,3-dihydroxy-3-methylbutanoate) | (R)-2,3-Dihydroxy-3-methylbutanoate → 3-Methyl-2-oxobutanoate + H2O | cytosol | 4.2.1.9 | ilvD [WP_017033059_1] | -
2-isopropylmalate synthase | 3-Methyl-2-oxobutanoate + Acetyl-CoA + H2O → 3-Carboxy-3-hydroxy-4-methylpentanoate + CoA + H+ | cytosol | 2.3.3.13 | leuA [WP_065209439_1] | -
2-isopropylmalate hydratase | 2-Isopropylmaleate + H2O ⇌ 3-Carboxy-3-hydroxy-4-methylpentanoate | cytosol | 4.2.1.33 | leuD [WP_017028784_1] and WP_017031357.1 | -
Valine transaminase | 2-Oxoglutarate + L-Valine ⇌ 3-Methyl-2-oxobutanoate + L-Glutamate | cytosol | 2.6.1.6 | ilvE [WP_017029779_1] | -
Valine-pyruvate aminotransferase | 3-Methyl-2-oxobutanoate + L-Alanine → Pyruvate + L-Valine | cytosol | 2.6.1.66 | OCU35_RS00045 [WP_065210327_1] | -
2-aceto-2-hydroxybutanoate synthase | 2-Oxobutanoate + H+ + Pyruvate → (S)-2-Aceto-2-hydroxybutanoate + CO2 | cytosol | 2.2.1.6 | (OCU35_RS11660 [WP_017028773_1] and ilvN [WP_026012667_1]) or (WP_017029777.1 and ilvM [WP_017029778_1]) | -
Ketol-acid reductoisomerase (2-Acetolactate) | (S)-2-Aceto-2-hydroxybutanoate + H+ + NADPH ⇌ (R)-2,3-Dihydroxy-3-methylpentanoate + NADP+ | cytosol | 1.1.1.86 | ilvC [WP_017029528_1] | -
Dihydroxy-acid dehydratase (2,3-dihydroxy-3-methylpentanoate) | (R)-2,3-Dihydroxy-3-methylpentanoate → (S)-3-Methyl-2-oxopentanoate + H2O | cytosol | 4.2.1.9 | ilvD [WP_017033059_1] | -
Isoleucine transaminase | 2-Oxoglutarate + L-Isoleucine ⇌ (S)-3-Methyl-2-oxopentanoate + L-Glutamate | cytosol | 2.6.1.42 | ilvE [WP_017029779_1] | -
Leucine transaminase (irreversible) | 4-Methyl-2-oxopentanoate + L-Glutamate → 2-Oxoglutarate + L-Leucine | cytosol | 2.6.1.67 | ilvE [WP_017029779_1] | -
Acetolactate synthase | H+ + 2 Pyruvate → (S)-2-Acetolactate + CO2 | cytosol | 2.2.1.6 | (OCU35_RS11660 [WP_017028773_1] and ilvN [WP_026012667_1]) or (WP_017029777.1 and ilvM [WP_017029778_1]) | -
Ketol-acid reductoisomerase (2,3-dihydroxy-3-methylbutanoate) | (R)-2,3-Dihydroxy-3-methylbutanoate + NADP+ ⇌ (S)-2-Acetolactate + H+ + NADPH | cytosol | 1.1.1.86 | ilvC [WP_017029528_1] | -
3-isopropylmalate dehydrogenase | 3-Carboxy-2-hydroxy-4-methylpentanoate + NAD+ → 3-Carboxy-4-methyl-2-oxopentanoate + H+ + NADH | cytosol | 1.1.1.85 | leuB [WP_065209438_1] | -
2-Oxo-4-methyl-3-carboxypentanoate decarboxylation | 3-Carboxy-4-methyl-2-oxopentanoate + H+ → 4-Methyl-2-oxopentanoate + CO2 | cytosol | 1.1.1.85 | leuB [WP_065209438_1] (can also be spontaneous) | -
3-isopropylmalate dehydratase | 3-Carboxy-2-hydroxy-4-methylpentanoate ⇌ 2-Isopropylmaleate + H2O | cytosol | 4.2.1.33 | leuD [WP_017028784_1] and WP_017031357.1 | -
L-threonine deaminase | L-Threonine → 2-Oxobutanoate + Ammonium | cytosol | 4.3.1.19 | WP_017029781.1 or WP_065210745.1 | -

Genes: OCU35_RS11660, ilvN, WP_017029777.1, ilvM, ilvD, ilvE, leuB, leuD, WP_017031357.1, leuA, ilvC, WP_017029781.1, WP_065210745.1, OCU35_RS00045

Subsystem: Valine, leucine, and isoleucine metabolism